MapMan bin: Multi-process regulation > TOR (Target Of Rapamycin) signalling > TOR kinase substrates > S6K-dependent protein translation regulator (MRF)
Species: Zostera marina
Database: MapMan bin assignment (PLAZA 5.0)
Identifier: 27.10.2.2
Parent bin: Multi-process regulation > TOR (Target Of Rapamycin) signalling > TOR kinase substrates

Genes assigned to this bin (6):
- Zosma02g15190
- Zosma01g05550
- Zosma01g05560
- Zosma01g05530
- Zosma04g02580
- Zosma02g15200
